Propanoate metabolism - Kangiella aquimarina
KEGG pathway kam00640
Organism: Kangiella aquimarina (Prokaryotes > Bacteria > other Gammaproteobacteria > Kangiella)
Projected from a reference pathway through KEGG orthologs, so not all of it need apply to this organism.
Class: Metabolism > Carbohydrate metabolism

Methylcitrate cycle (module M00982, complete in this genome)
Step 1: Oxaloacetate + Propanoyl-CoA <=> 2-Methylcitrate. 2-Methylcitrate + CoA <=> Propanoyl-CoA + Oxaloacetate + H2O (R00931, EC 2.3.3.5). Catalysed by 2-methylcitrate synthase: prpC (SR900_06600).
Step 2: 2-Methylcitrate => 2-Methyl-trans-aconitate. 2-Methylcitrate <=> 2-Methyl-trans-aconitate + H2O (R11263, EC 4.2.1.117). Catalysed by 2-methylcitrate dehydratase (2-methyl-trans-aconitate forming): acnD (SR900_06605).
Step 3: 2-Methyl-trans-aconitate <=> (Z)-But-2-ene-1,2,3-tricarboxylate (R11264, EC 5.3.3.-). Catalysed by 2-methylaconitate isomerase: prpF (SR900_06610).
  Alternative to steps 2-3: 2-Methylcitrate => (Z)-But-2-ene-1,2,3-tricarboxylate. 2-Methylcitrate <=> (Z)-But-2-ene-1,2,3-tricarboxylate + H2O (R04424, EC 4.2.1.79). Catalysed by 2-methylcitrate dehydratase: SR900_06670.
Step 4: (Z)-But-2-ene-1,2,3-tricarboxylate <=> (2S,3R)-3-Hydroxybutane-1,2,3-tricarboxylate. (2S,3R)-3-Hydroxybutane-1,2,3-tricarboxylate <=> (Z)-But-2-ene-1,2,3-tricarboxylate + H2O (R04425, EC 4.2.1.99). Catalysed by aconitate hydratase 2 / 2-methylisocitrate dehydratase: acnB (SR900_09305).
Step 5: (2S,3R)-3-Hydroxybutane-1,2,3-tricarboxylate <=> Succinate. (2S,3R)-3-Hydroxybutane-1,2,3-tricarboxylate <=> Pyruvate + Succinate (R00409, EC 4.1.3.30). Catalysed by methylisocitrate lyase: prpB (SR900_06595).
Step 6: Succinate => Fumarate. Quinone + Succinate <=> Hydroquinone + Fumarate (R02164, EC 1.3.5.1). Catalysed by succinate dehydrogenase flavoprotein subunit: sdhA (SR900_06995); succinate dehydrogenase iron-sulfur subunit: SR900_07000; succinate dehydrogenase cytochrome b subunit: sdhC (SR900_06985); succinate dehydrogenase membrane anchor subunit: sdhD (SR900_06990).
Step 7: Fumarate => (S)-Malate. (S)-Malate <=> Fumarate + H2O (R01082, EC 4.2.1.2). Catalysed by fumarate hydratase, class I: SR900_06590; fumarate hydratase, class II: SR900_05900.
Step 8: (S)-Malate => Oxaloacetate. (S)-Malate + NAD+ <=> Oxaloacetate + NADH + H+ (R00342, EC 1.1.1.37). Catalysed by malate dehydrogenase: SR900_02765.

Further reactions
  Propanoyl-CoA <=> Propenoyl-CoA. Electron-transferring flavoprotein + Propanoyl-CoA <=> Reduced electron-transferring flavoprotein + Propenoyl-CoA (R04432, EC 1.3.8.1). Catalysed by butyryl-CoA dehydrogenase: SR900_09255.
  Propenoyl-CoA <=> 3-Hydroxypropionyl-CoA. 3-Hydroxypropionyl-CoA <=> Propenoyl-CoA + H2O (R03045, EC 4.2.1.17). Catalysed by 3-hydroxyacyl-CoA dehydrogenase / enoyl-CoA hydratase / 3-hydroxybutyryl-CoA epimerase: fadJ (SR900_04960); 3-hydroxyacyl-CoA dehydrogenase / enoyl-CoA hydratase / 3-hydroxybutyryl-CoA epimerase / enoyl-CoA isomerase: fadB (SR900_01750).
  Propanoyl-CoA <=> Propionyladenylate. Propionyladenylate + CoA <=> AMP + Propanoyl-CoA (R00926, EC 6.2.1.1). Catalysed by acetyl-CoA synthetase: acs (SR900_00335), SR900_06885.
  Propionyladenylate <=> Propanoate. ATP + Propanoate <=> Diphosphate + Propionyladenylate (R01354, EC 6.2.1.1). Catalysed by acetyl-CoA synthetase: acs, SR900_06885.
  Thiamin diphosphate + 2-Oxobutanoate => 2-(alpha-Hydroxypropyl)thiamine diphosphate. 2-Oxobutanoate + Thiamin diphosphate <=> 2-(alpha-Hydroxypropyl)thiamine diphosphate + CO2 (R10996, EC 1.2.4.4). Catalysed by 2-oxoisovalerate dehydrogenase E1 component subunit alpha: pdhA (SR900_07270); 2-oxoisovalerate dehydrogenase E1 component subunit beta: SR900_07265; 2-oxoisovalerate dehydrogenase E1 component: SR900_05935.
  2-(alpha-Hydroxypropyl)thiamine diphosphate + Enzyme N6-(lipoyl)lysine <=> Enzyme N6-(S-propyldihydrolipoyl)lysine + Thiamin diphosphate (R10997, EC 1.2.4.4). Catalysed by 2-oxoisovalerate dehydrogenase E1 component subunit alpha: pdhA; 2-oxoisovalerate dehydrogenase E1 component subunit beta: SR900_07265; 2-oxoisovalerate dehydrogenase E1 component: SR900_05935.
  Enzyme N6-(S-propyldihydrolipoyl)lysine => Enzyme N6-(dihydrolipoyl)lysine + Propanoyl-CoA. Propanoyl-CoA + Enzyme N6-(dihydrolipoyl)lysine <=> CoA + Enzyme N6-(S-propyldihydrolipoyl)lysine (R10998, EC 2.3.1.168). Catalysed by 2-oxoisovalerate dehydrogenase E2 component (dihydrolipoyl transacylase): SR900_07260.
  Enzyme N6-(dihydrolipoyl)lysine => Enzyme N6-(lipoyl)lysine. Enzyme N6-(dihydrolipoyl)lysine + NAD+ <=> Enzyme N6-(lipoyl)lysine + NADH + H+ (R07618, EC 1.8.1.4). Catalysed by dihydrolipoyl dehydrogenase: lpdA (SR900_11060).
  Propanoate <=> Propanoyl phosphate. ATP + Propanoate <=> ADP + Propanoyl phosphate (R01353, EC 2.7.2.1). Catalysed by acetate kinase: SR900_08225.
  Propenoyl-CoA => Propanoyl-CoA. Propanoyl-CoA + NADP+ <=> Propenoyl-CoA + NADPH + H+ (R00919, EC 1.3.1.-). Catalysed by acrylyl-CoA reductase (NADPH): SR900_10970.
  Acetyl-CoA => Malonyl-CoA. ATP + Acetyl-CoA + HCO3- <=> ADP + Orthophosphate + Malonyl-CoA (R00742, EC 6.4.1.2). Catalysed by acetyl-CoA carboxylase, biotin carboxylase subunit: accC (SR900_00795); acetyl-CoA carboxylase carboxyl transferase subunit alpha: accA (SR900_05465); acetyl-CoA carboxylase carboxyl transferase subunit beta: accD (SR900_07305); acetyl-CoA carboxylase biotin carboxyl carrier protein: accB (SR900_00790).
  Succinate <=> Succinyl-CoA. ATP + Succinate + CoA <=> ADP + Orthophosphate + Succinyl-CoA (R00405, EC 6.2.1.5). Catalysed by succinyl-CoA synthetase alpha subunit: sucD (SR900_07020); succinyl-CoA synthetase beta subunit: sucC (SR900_07015).

Compounds on the reference map, across all species
Acetyl-CoA; Succinate; Thiamin diphosphate; Malonyl-CoA; Succinyl-CoA; beta-Alanine; Propanoyl-CoA; 2-Oxobutanoate; Glycerone phosphate; Propanoate; (S)-Lactate; 3-Oxopropanoate; (S)-Lactaldehyde; Propanal; Acrylic acid; Methylglyoxal; Propane-1,2-diol; (S)-Methylmalonyl-CoA; Propynoate; Lactoyl-CoA; Propenoyl-CoA; 3-Hydroxypropanoate; (R)-Methylmalonyl-CoA; Methylmalonate; 2-Methylcitrate; beta-Alanyl-CoA; Propanoyl phosphate; (Z)-But-2-ene-1,2,3-tricarboxylate; (2S,3R)-3-Hydroxybutane-1,2,3-tricarboxylate; Hydroxyacetone; 3-Hydroxypropionyl-CoA; Propane-1-ol; Propionyladenylate; 2-Hydroxybutanoic acid; 3-Oxopropionyl-CoA; (S)-Methylmalonate semialdehyde; Enzyme N6-(lipoyl)lysine; Enzyme N6-(dihydrolipoyl)lysine; 2-(alpha-Hydroxypropyl)thiamine diphosphate; Enzyme N6-(S-propyldihydrolipoyl)lysine; 2-Methyl-trans-aconitate

Modules complete in this genome
  Methylcitrate cycle (M00982)

Related pathways
  Glycolysis / Gluconeogenesis; Citrate cycle (TCA cycle); Glycine, serine and threonine metabolism; Cysteine and methionine metabolism; Valine, leucine and isoleucine degradation; beta-Alanine metabolism; Pyruvate metabolism; C5-Branched dibasic acid metabolism; Pantothenate and CoA biosynthesis
